Organism: [Bacteroides] pectinophilus ATCC 43243. Proteins placed by automatic annotation (unreviewed entries).

Other members. Genes: BACPEC_01699 (B7ARJ5)

Pathway: L-methionine biosynthesis via salvage pathway (amino-acid biosynthesis) in [Bacteroides] pectinophilus ATCC 43243.
